Selenocysteinyl-tRNA(Sec) biosynthesis in Tropicimonas sediminicola

Class: Aminoacyl-tRNA biosynthesis. Proteins placed by automatic annotation (unreviewed entries).

Sub-pathway: L-seryl-tRNA(Sec) from L-serine and tRNA(Sec)
Step 1 of 1: serine--tRNA ligase (EC 6.1.1.11). Genes: serS (SAMN05421757_103471, A0A239HKP1)
  tRNA(Sec) + L-serine + ATP = L-seryl-tRNA(Sec) + AMP + diphosphate + H(+) [RHEA:42580]
  tRNA(Ser) + L-serine + ATP = L-seryl-tRNA(Ser) + AMP + diphosphate + H(+) [RHEA:12292]
